Xanthomonas oryzae pv. oryzae PXO211
====================================

Carbohydrate-active enzymes of this genome, by CAZy family (locus or protein name [GenBank protein]).
Taxonomy ID: 64187
Lineage: cellular organisms; Bacteria; Pseudomonadati; Pseudomonadota; Gammaproteobacteria; Lysobacterales; Lysobacteraceae; Xanthomonas; Xanthomonas oryzae
Glycoside Hydrolases (GH) in 77 proteins; GlycosylTransferases (GT) in 40 proteins; Polysaccharide Lyases (PL) in 3 proteins; Carbohydrate Esterases (CE) in 7 proteins; Carbohydrate-Binding Modules (CBM) in 15 proteins

GH2
  ATY44_14510 (fragment) [AOS11308.1]
  ATY44_14770 [AOS11352.1]
GH3
  ATY44_14775 [AOS11353.1]
  ATY44_12140 [AOS12934.1]
  ATY44_01665 [AOS12731.1]
  ATY44_02940 [AOS09446.1]
  ATY44_12165 [AOS12936.1]
  ATY44_14355 [AOS12982.1]
GH5
  ATY44_22430 [AOS12589.1]
  ATY44_22435 [AOS12590.1]
  ATY44_22440 [AOS13138.1]
GH5+CBM2
  ATY44_03505 [AOS12769.1]
GH5+CBM63
  ATY44_03405 [AOS09520.1]
GH6
  ATY44_03410 [AOS09521.1]
GH10
  ATY44_01625 (fragment) [AOS09227.1]
  ATY44_01635 [AOS09229.1]
  ATY44_01630 (fragment) [AOS09228.1]
GH12
  ATY44_18135 [AOS13055.1]
GH13
  ATY44_00875 [AOS09110.1]
  ATY44_18070 [AOS11894.1]
  ATY44_00870 [AOS09109.1]
  ATY44_00520 [AOS09054.1]
GH15
  ATY44_21510 [AOS12447.1]
  ATY44_15550 [AOS11479.1]
GH16
  ATY44_16935 (fragment) [AOS11700.1]
GH18
  ATY44_14760 [AOS11350.1]
GH20
  ATY44_14765 [AOS11351.1]
GH23
  ATY44_19560 [AOS13078.1]
  ATY44_09620 [AOS10520.1]
GH23+CBM50
  ATY44_18365 [AOS11941.1]
  ATY44_07070 [AOS10110.1]
GH28
  ATY44_09940 [AOS12902.1]
GH29
  ATY44_14755 [AOS11349.1]
GH29+CBMnc+CBM32
  ATY44_14520 [AOS11310.1]
GH30
  ATY44_05225 [AOS09824.1]
GH31
  ATY44_08875 [AOS12882.1]
GH33
  ATY44_14860 [AOS11367.1]
GH35
  ATY44_14835 [AOS11364.1]
  ATY44_07780 (fragment) [AOS10222.1]
  ATY44_07785 (fragment) [AOS10223.1]
  ATY44_07770 (fragment) [AOS10220.1]
GH37
  ATY44_03445 (TreA) [AOS09527.1]
GH43
  ATY44_01605 [AOS09223.1]
  ATY44_07820 [AOS10230.1]
  ATY44_22635 [AOS12623.1]
GH43+CBM91
  ATY44_01670 [AOS12732.1]
GH51
  ATY44_16925 [AOS11698.1]
GH53
  ATY44_02510 (fragment) [AOS09366.1]
GH67
  ATY44_01685 [AOS09237.1]
GH73
  ATY44_10530 (FlgJ) [AOS10676.1]
GH77
  ATY44_00515 [AOS09053.1]
GH84
  ATY44_00935 [AOS09119.1]
GH89
  ATY44_03965 [AOS09614.1]
GH92
  ATY44_14830 [AOS11363.1]
GH94
  ATY44_22165 [AOS13132.1]
GH95
  ATY44_08880 (fragment) [AOS10400.1]
  ATY44_08885 (fragment) [AOS10401.1]
GH98+CBM35
  ATY44_04635 [AOS09723.1]
GH103
  ATY44_03800 [AOS09585.1]
  ATY44_22410 [AOS12586.1]
GH104
  ATY44_08750 (fragment) [AOS10381.1]
  ATY44_08755 (fragment) [AOS10382.1]
GH115
  ATY44_22160 [AOS12551.1]
GH121
  ATY44_07815 [AOS10229.1]
GH125
  ATY44_14825 [AOS11362.1]
GH144
  ATY44_11045 [AOS10764.1]
GH146
  ATY44_07850 [AOS10234.1]
GH186
  ATY44_01055 [AOS09139.1]
GHnc
  ATY44_00425 [AOS09038.1]
  ATY44_19265 [AOS12076.1]
  ATY44_03805 [AOS09586.1]
GT1
  ATY44_13640 (fragment) [AOS11160.1]
GT2
  ATY44_14635 [AOS11327.1]
  ATY44_21325 [AOS12413.1]
  ATY44_03545 [AOS09543.1]
  ATY44_19370 [AOS12095.1]
  ATY44_21540 [AOS12450.1]
  ATY44_20840 [AOS12334.1]
  ATY44_20320 [AOS12255.1]
  ATY44_04005 [AOS09622.1]
  ATY44_08460 [AOS10334.1]
GT2+GT2
  ATY44_10420 [AOS10655.1]
GT2+GTnc
  ATY44_14980 [AOS11387.1]
GT4
  ATY44_08490 [AOS10338.1]
  ATY44_08495 [AOS10339.1]
  ATY44_19105 [AOS12051.1]
  ATY44_07530 [AOS10186.1]
  ATY44_18520 [AOS11959.1]
  ATY44_19750 (fragment) [AOS12160.1]
GT5
  ATY44_00500 [AOS09050.1]
GT9
  ATY44_18245 [AOS11921.1]
GT19
  ATY44_13890 [AOS12972.1]
GT20
  ATY44_15555 [AOS11480.1]
GT25
  ATY44_03135 [AOS09476.1]
GT26
  ATY44_07555 [AOS10191.1]
GT28
  ATY44_04445 [AOS09691.1]
GT30
  ATY44_19090 [AOS12048.1]
GT32
  ATY44_12760 [AOS11035.1]
GT41
  ATY44_05270 [AOS09832.1]
GT51
  ATY44_17775 [AOS11845.1]
  ATY44_14975 [AOS11386.1]
  ATY44_14640 [AOS11328.1]
GT70
  ATY44_07545 [AOS10189.1]
GT94
  ATY44_07535 [AOS10187.1]
GT119
  ATY44_04440 [AOS09690.1]
  ATY44_03745 [AOS09577.1]
GT121
  ATY44_20845 [AOS12335.1]
  ATY44_19100 [AOS12050.1]
GTnc
  ATY44_19395 [AOS12100.1]
  ATY44_04205 [AOS09651.1]
PL1
  ATY44_19555 [AOS12126.1]
PL4
  ATY44_18130 [AOS11904.1]
PL9
  ATY44_11595 (fragment) [AOS10853.1]
CE4
  ATY44_01955 [AOS09281.1]
CE4+GH153
  ATY44_04010 [AOS09623.1]
CE8
  ATY44_09955 [AOS10576.1]
CE9
  ATY44_03995 [AOS09620.1]
CE11
  ATY44_04475 [AOS09697.1]
CE12
  ATY44_22530 (fragment) [AOS12605.1]
CE20
  ATY44_01680 [AOS09236.1]
CBM48+GH13
  ATY44_00530 [AOS09056.1]
  ATY44_00505 [AOS09051.1]
  ATY44_00865 [AOS09108.1]
  ATY44_06700 [AOS10052.1]
  ATY44_00510 [AOS09052.1]
CBM50
  ATY44_08645 [AOS12874.1]
  ATY44_20870 [AOS12340.1]